EMBL GEMs Methylomonas methanica MC09: Lysine metabolism
Organism: Methylomonas methanica MC09
6 reactions and 5 genes.
The model file names no subsystems; reactions are grouped by the subsystem or pathway that their identifiers have in BiGG, VMH, KEGG or MetaCyc, so a group may be only a fragment of its pathway.

- L-Lysine + O2 -> CO2 + H+ + H2O + 5-Aminopentanamide in the cytosol. Lysine oxygenase (EC 1.13.12.2), no gene assigned.
- H2O + 5-Aminopentanamide -> 5-Aminopentanoate + Ammonia in the cytosol. APENTAMAH (EC 3.5.1.30), encoded by WP_013819831.1.
- 2-Oxoglutarate + 5-Aminopentanoate <-> L-Glutamate + 5-Oxopentanoate in the cytosol. 5-aminopentanoate:2-oxoglutarate aminotransferase (EC 2.6.1.48), no gene assigned.
- H2O + NAD+ + 5-Oxopentanoate -> 2 H+ + NADH + Glutarate in the cytosol. Glutarate-semialdehyde:NAD+ oxidoreductase (EC 1.2.1.20), encoded by WP_013818494.1 or WP_013820269.1 or WP_013820349.1.
- ATP + CoA + Glutarate -> ADP + Phosphate + Glutaryl-CoA in the cytosol. Glutaryl-CoA synthetase (EC 6.2.1.6), encoded by WP_013817256.1.
- FAD + H+ + Glutaryl-CoA -> Crotonoyl-CoA + CO2 + FADH2 in the cytosol. Glutaryl-CoA dehydrogenase (citosol) (EC 1.3.99.7), no gene assigned.

Genes: WP_013819831.1, WP_013817256.1, WP_013818494.1, WP_013820269.1, WP_013820349.1